# Glycosaminoglycan biosynthesis - chondroitin sulfate / dermatan sulfate - Athene noctua (little owl)
KEGG pathway anoc00532
Organism: Athene noctua (little owl) (Eukaryotes > Animals > Birds > Strigiformes)
Projected from a reference pathway through KEGG orthologs, so not all of it need apply to this organism.
Only part of this genome's gene assignments is listed here.
Class: Metabolism > Glycan biosynthesis and metabolism

Glycosaminoglycans (GAGs) are linear polysaccharide chains consisting of repeating disaccharide units and form proteglycans by covalently attaching to their core proteins. Chondroitin sulfate (CS) is a glycosaminoglycan with the disaccharide unit of beta-D-galactosamine (GalNAc) and beta-D-glucuronic acid (GlcA), and often modified with ester-linked sulfate at certain positions. Dermatan sulfate (DS) is a modified form of CS, in which a portion of D-glucuronate residues is epimerized to L-iduronates (IdoA). CS and DS are linked to serine residues in core proteins via a linkage tetrasaccharide formed by the transfer of xylose and three more residues. The assembly process of CS is initiated by transferring GalNAc residue to the linkage tetrasaccharide. The polymerization is catalyzed by bifunctional enzymes (chondroitin synthases) possessing both beta 1,3 glucuronosyltransferase and beta 1,4 N-acetylgalactosaminyltransferase activities. Chondroitin polymerization also requires the action of the chondroitin polymerizing factor. There are various O-sulfation patterns in CS and DS, where 4-O sulfation and 6-O sulfation of GalNAc and 2-O-sulfation of the uronic acids (GlcA / IdoA) are mainly found.

Glycosaminoglycan biosynthesis, chondroitin sulfate backbone (module M00058, complete in this genome):
(1) (Gal)2 (GlcA)1 (Xyl)1 (Ser)1 => (Gal)2 (GalNAc)1 (GlcA)1 (Xyl)1 (Ser)1. UDP-N-acetyl-D-galactosamine + G00157 <=> UDP + G00158 (R05929, EC 2.4.1.174). Catalysed by chondroitin sulfate N-acetylgalactosaminyltransferase 1/2: CSGALNACT1 (141959721), CSGALNACT2 (141960887).
(2) (Gal)2 (GalNAc)1 (GlcA)1 (Xyl)1 (Ser)1 => (Gal)2 (GalNAc)1 (GlcA)2 (Xyl)1 (Ser)1. UDP-D-glucuronate + G00158 <=> UDP + G00159 (R05931, EC 2.4.1.226). Catalysed by chondroitin polymerizing factor: CHPF (141962723); chondroitin sulfate synthase: CHSY1 (141965500), CHSY3 (141973418).
(3) (Gal)2 (GalNAc)1 (GlcA)2 (Xyl)1 (Ser)1 => (Gal)2 (GalNAc)2 (GlcA)2 (Xyl)1 (Ser)1. UDP-N-acetyl-D-galactosamine + G00159 <=> UDP + G00160 (R05932, EC 2.4.1.175). Catalysed by chondroitin polymerizing factor: CHPF; chondroitin sulfate synthase: CHSY1, CHSY3.

Glycosaminoglycan biosynthesis, linkage tetrasaccharide (module M00057, partly present):
(1) [Protein]-L-serine => (Xyl)1 (Ser)1. UDP-D-xylose + [Protein]-L-serine <=> UDP + G00154 (R05925, EC 2.4.2.26). Catalysed by protein xylosyltransferase: XYLT1 (141966444), XYLT2 (141967887).
(2) (Xyl)1 (Ser)1 => (Gal)1 (Xyl)1 (Ser)1. UDP-D-galactose + G00154 <=> UDP + G00155 (R05926, EC 2.4.1.133). Catalysed by xylosylprotein 4-beta-galactosyltransferase: B4GALT7 (141964933).
(3) (Gal)1 (Xyl)1 (Ser)1 => (Gal)2 (Xyl)1 (Ser)1. Reaction R05927.
(4) (Gal)2 (Xyl)1 (Ser)1 => (Gal)2 (GlcA)1 (Xyl)1 (Ser)1. Reaction R05928.

Further reactions:
Chondroitin <=> Dermatan (R04104, EC 5.1.3.19). Catalysed by chondroitin-glucuronate 5-epimerase: DSEL (141957568), DSE (141968640).

Other genes on the map:
CHST11 (141958916): chondroitin 4-sulfotransferase 11 [K01017; EC 2.8.2.5]
CHST3 (141968955): chondroitin 6-sulfotransferase 3 [K01020; EC 2.8.2.17]
UST (141956245): dermatan/chondrotin sulfate uronyl 2-O-sulfotransferase UST [K03193; EC 2.8.2.-]
CHST12 (141966446): chondroitin 4-sulfotransferase 12 [K04742; EC 2.8.2.5]
CHST7 (141961314): chondroitin 6-sulfotransferase 7 [K04743; EC 2.8.2.17]
CHST13 (141964157): chondroitin 4-sulfotransferase 13 [K07779; EC 2.8.2.5]

Modules complete in this genome:
Glycosaminoglycan biosynthesis, chondroitin sulfate backbone (M00058)
